Organism: Peteryoungia ipomoeae. Proteins placed by automatic annotation (unreviewed entries).

Sub-pathway: (S)-tetrahydrodipicolinate from L-aspartate
Step 1 of 4: aspartate kinase (EC 2.7.2.4). Genes: FAA97_14695 (A0A4V4HMK4)
  L-aspartate + ATP = 4-phospho-L-aspartate + ADP [RHEA:23776]
Step 2 of 4: aspartate-semialdehyde dehydrogenase (EC 1.2.1.11). Genes: asd (FAA97_12830, A0A4S8NXK3)
  L-aspartate 4-semialdehyde + phosphate + NADP(+) = 4-phospho-L-aspartate + NADPH + H(+) [RHEA:24284]
Step 3 of 4: 4-hydroxy-tetrahydrodipicolinate synthase (EC 4.3.3.7). Genes: dapA (FAA97_06080, A0A4S8P667)
  L-aspartate 4-semialdehyde + pyruvate = (2S,4S)-4-hydroxy-2,3,4,5-tetrahydrodipicolinate + H2O + H(+) [RHEA:34171]
Step 4 of 4: 4-hydroxy-tetrahydrodipicolinate reductase (EC 1.17.1.8). Genes: dapB (FAA97_08975, A0A4S8P3P9)
  (S)-2,3,4,5-tetrahydrodipicolinate + NADP(+) + H2O = (2S,4S)-4-hydroxy-2,3,4,5-tetrahydrodipicolinate + NADPH + H(+) [RHEA:35331]
  (S)-2,3,4,5-tetrahydrodipicolinate + NAD(+) + H2O = (2S,4S)-4-hydroxy-2,3,4,5-tetrahydrodipicolinate + NADH + H(+) [RHEA:35323]

Sub-pathway: LL-2,6-diaminopimelate from (S)-tetrahydrodipicolinate (succinylase route)
Step 1 of 3: 2,3,4,5-tetrahydropyridine-2,6-dicarboxylate N-succinyltransferase (EC 2.3.1.117). Genes: dapD (FAA97_07965, A0A4S8P1K3)
  (S)-2,3,4,5-tetrahydrodipicolinate + succinyl-CoA + H2O = (S)-2-succinylamino-6-oxoheptanedioate + CoA [RHEA:17325]
Step 3 of 3: succinyl-diaminopimelate desuccinylase (EC 3.5.1.18). Genes: dapE (FAA97_07970, A0A4S8P1T8)
  N-succinyl-(2S,6S)-2,6-diaminopimelate + H2O = (2S,6S)-2,6-diaminopimelate + succinate [RHEA:22608]

Sub-pathway: DL-2,6-diaminopimelate from LL-2,6-diaminopimelate
Step 1 of 1: diaminopimelate epimerase (EC 5.1.1.7). Genes: dapF (FAA97_12950, A0A4S8NX67)
  (2S,6S)-2,6-diaminopimelate = meso-2,6-diaminopimelate [RHEA:15393]

Sub-pathway: L-lysine from DL-2,6-diaminopimelate
Step 1 of 1: diaminopimelate decarboxylase (EC 4.1.1.20). Genes: lysA (FAA97_14485, A0A4S8P451)
  meso-2,6-diaminopimelate + H(+) = L-lysine + CO2 [RHEA:15101]

Pathway: L-lysine biosynthesis via DAP pathway (amino-acid biosynthesis) in Peteryoungia ipomoeae.
